Homologous recombination - Bacillus thuringiensis serovar konkukian 97-27
KEGG pathway btk03440
Organism: Bacillus thuringiensis serovar konkukian 97-27 (Prokaryotes > Bacteria > Bacilli > Bacillus)
The steps and any description are KEGG's general ones. This genome's genes are matched to them by orthology.
Class: Genetic Information Processing > Replication and repair

Homologous recombination (HR) is essential for the accurate repair of DNA double-strand breaks (DSBs), potentially lethal lesions. HR takes place in the late S-G2 phase of the cell cycle and involves the generation of a single-stranded region of DNA, followed by strand invasion, formation of a Holliday junction, DNA synthesis using the intact strand as a template, branch migration and resolution. It is investigated that RecA/Rad51 family proteins play a central role. The breast cancer susceptibility protein Brca2 and the RecQ helicase BLM (Bloom syndrome mutated) are tumor suppressors that maintain genome integrity, at least in part, through HR.

## Genes
- recJ (BT9727_4142): single-stranded-DNA-specific exonuclease [K07462; EC 3.1.-.-]
- ssb (BT9727_1985): single-stranded DNA-binding protein [K03111]
- ssb (BT9727_5154): single-stranded DNA-binding protein [K03111]
- recF (BT9727_0004): DNA replication and repair protein [K03629]
- recO (BT9727_4036): recombination protein O (DNA repair protein) [K03584]
- recR (BT9727_0021): recombination protein [K06187]
- recA (BT9727_3521): recA protein (recombinase A), N-terminal region [K03553]
- polA (BT9727_4317): DNA polymerase I [K02335; EC 2.7.7.7]
- ruvA (BT9727_4154): holliday junction DNA helicase [K03550]
- ruvB (BT9727_4153): holliday junction DNA helicase [K03551; EC 5.6.2.4]
- recG (BT9727_3596): ATP-dependent DNA helicase [K03655; EC 5.6.2.4]
- recD (BT9727_4126): exodeoxyribonuclease V, alpha subunit [K03581; EC 3.1.11.5]
- dnaE (BT9727_4333): DNA polymerase III, alpha subunit [K02337; EC 2.7.7.7]
- polC (BT9727_3559): DNA polymerase III, alpha subunit [K03763; EC 2.7.7.7]
- dnaN (BT9727_0002): DNA polymerase III, beta subunit [K02338; EC 2.7.7.7]
- dnaN (BT9727_2460): DNA polymerase III, beta subunit [K02338; EC 2.7.7.7]
- dnaX (BT9727_0019): DNA polymerase III, gamma and tau subunits [K02343; EC 2.7.7.7]
- BT9727_4060: possible DNA polymerase III, delta subunit [K02340; EC 2.7.7.7]
- holB (BT9727_0027): DNA polymerase III, delta prime subunit [K02341; EC 2.7.7.7]
- dnaE (BT9727_3366): DNA polymerase III, alpha subunit [K02342; EC 2.7.7.7]
- priA (BT9727_3609): primosomal protein N' [K04066; EC 5.6.2.4]
- recA (BT9727_3520): recA protein (recombinase A), C-terminal region
